A KEGG organism pathway
Organism: Kocuria palustris (Prokaryotes > Bacteria > Actinomycetota > Kocuria)
The steps and any description are KEGG's general ones. This genome's genes are matched to them by orthology.

## Reaction sequence 1
Step 1: Pyruvate + Thiamin diphosphate => 2-(alpha-Hydroxyethyl)thiamine diphosphate. Pyruvate + Thiamin diphosphate <=> 2-(alpha-Hydroxyethyl)thiamine diphosphate + CO2 (R00014, EC 1.2.4.1). Catalysed by pyruvate dehydrogenase E1 component: KPaMU14_04725.
Step 2: 2-(alpha-Hydroxyethyl)thiamine diphosphate + Enzyme N6-(lipoyl)lysine <=> [Dihydrolipoyllysine-residue acetyltransferase] S-acetyldihydrolipoyllysine + Thiamin diphosphate (R03270, EC 1.2.4.1). Catalysed by pyruvate dehydrogenase E1 component: KPaMU14_04725.
Step 3: [Dihydrolipoyllysine-residue acetyltransferase] S-acetyldihydrolipoyllysine => Acetyl-CoA + Enzyme N6-(dihydrolipoyl)lysine. Acetyl-CoA + Enzyme N6-(dihydrolipoyl)lysine <=> CoA + [Dihydrolipoyllysine-residue acetyltransferase] S-acetyldihydrolipoyllysine (R02569, EC 2.3.1.12). Catalysed by pyruvate dehydrogenase E2 component (dihydrolipoyllysine-residue acetyltransferase): KPaMU14_07105.
- Alternative to steps 1-3: Pyruvate => Acetyl-CoA. Pyruvate + CoA + NAD+ <=> Acetyl-CoA + CO2 + NADH + H+ (R00209, EC 1.2.1.104). Catalysed by pyruvate dehydrogenase E1 component: KPaMU14_04725; dihydrolipoyl dehydrogenase: KPaMU14_07100; pyruvate dehydrogenase E2 component (dihydrolipoyllysine-residue acetyltransferase): KPaMU14_07105.
Step 4: Enzyme N6-(dihydrolipoyl)lysine <=> Enzyme N6-(lipoyl)lysine. Enzyme N6-(dihydrolipoyl)lysine + NAD+ <=> Enzyme N6-(lipoyl)lysine + NADH + H+ (R07618, EC 1.8.1.4). Catalysed by dihydrolipoyl dehydrogenase: KPaMU14_07100.

## Reaction sequence 2
Step 1: Octanoyl-[acp] => [Lipoyl-carrier protein E2]-N6-octanoyl-L-lysine. Octanoyl-[acp] + Lipoyl-carrier protein E2 <=> [Lipoyl-carrier protein E2]-N6-octanoyl-L-lysine + Acyl-carrier protein (R12427, EC 2.3.1.181). Catalysed by lipoyl(octanoyl) transferase: KPaMU14_07120.
Step 2: [Lipoyl-carrier protein E2]-N6-octanoyl-L-lysine => Enzyme N6-(dihydrolipoyl)lysine. [Lipoyl-carrier protein E2]-N6-octanoyl-L-lysine + [Fe-S] cluster scaffold protein carrying a [4Fe-4S]2+ cluster + 2 S-Adenosyl-L-methionine + 2 Reduced [2Fe-2S] ferredoxin + 8 H+ <=> Enzyme N6-(dihydrolipoyl)lysine + [Fe-S] cluster scaffold protein + 2 Hydrogen sulfide + 4 Fe2+ + 2 L-Methionine + 2 5'-Deoxyadenosine + 2 Oxidized [2Fe-2S] ferredoxin (R12423, EC 2.8.1.8). Catalysed by lipoyl synthase: KPaMU14_07125.
Step 3: From the substrate of step 1: Octanoyl-[acp] => [Glycine cleavage system H]-N6-octanoyl-L-lysine. Octanoyl-[acp] + Glycine cleavage system H <=> [Glycine cleavage system H]-N6-octanoyl-L-lysine + Acyl-carrier protein (R12428, EC 2.3.1.181). Catalysed by lipoyl(octanoyl) transferase: KPaMU14_07120.
Step 4: [Glycine cleavage system H]-N6-octanoyl-L-lysine => Dihydrolipoylprotein. [Glycine cleavage system H]-N6-octanoyl-L-lysine + [Fe-S] cluster scaffold protein carrying a [4Fe-4S]2+ cluster + 2 S-Adenosyl-L-methionine + 2 Reduced [2Fe-2S] ferredoxin + 8 H+ <=> Dihydrolipoylprotein + [Fe-S] cluster scaffold protein + 2 Hydrogen sulfide + 4 Fe2+ + 2 L-Methionine + 2 5'-Deoxyadenosine + 2 Oxidized [2Fe-2S] ferredoxin (R12424, EC 2.8.1.8). Catalysed by lipoyl synthase: KPaMU14_07125.

## Reaction sequence 3
Step 1: Glycine + Lipoylprotein <=> [Protein]-S8-aminomethyldihydrolipoyllysine + CO2 (R03425, EC 1.4.4.2). Catalysed by glycine cleavage system P protein (glycine dehydrogenase): KPaMU14_00640.
Step 2: [Protein]-S8-aminomethyldihydrolipoyllysine + Tetrahydrofolate <=> Dihydrolipoylprotein + 5,10-Methylenetetrahydrofolate + Ammonia (R04125, EC 2.1.2.10). Catalysed by glycine cleavage system T protein (aminomethyltransferase): KPaMU14_00645.
Step 3: Dihydrolipoylprotein <=> Lipoylprotein. Dihydrolipoylprotein + NAD+ <=> Lipoylprotein + NADH + H+ (R03815, EC 1.8.1.4). Catalysed by dihydrolipoyl dehydrogenase: KPaMU14_07100.
Step 4: From the substrate of step 2: Glycine + Tetrahydrofolate => Ammonia + 5,10-Methylenetetrahydrofolate. Glycine + Tetrahydrofolate + NAD+ <=> 5,10-Methylenetetrahydrofolate + Ammonia + CO2 + NADH + H+ (R01221, EC 1.4.1.27). Catalysed by glycine cleavage system P protein (glycine dehydrogenase): KPaMU14_00640; dihydrolipoyl dehydrogenase: KPaMU14_07100; glycine cleavage system T protein (aminomethyltransferase): KPaMU14_00645; glycine cleavage system H protein: KPaMU14_00650.

## Further reactions
- Dihydrolipoylprotein => Enzyme N6-(dihydrolipoyl)lysine. Dihydrolipoylprotein + Lipoyl-carrier protein E2 <=> Glycine cleavage system H + Enzyme N6-(dihydrolipoyl)lysine (R12432, EC 2.3.1.204). Catalysed by lipoyl-[GcvH]:protein N-lipoyltransferase: KPaMU14_07405.
- Links Enzyme N6-(dihydrolipoyl)lysine + 2-Methylpropanoyl-CoA and [Dihydrolipoyllysine-residue (2-methylpropanoyl)transferase] S-(2-methylpropanoyl)dihydrolipoyllysine. 2-Methylpropanoyl-CoA + Enzyme N6-(dihydrolipoyl)lysine <=> CoA + [Dihydrolipoyllysine-residue (2-methylpropanoyl)transferase] S-(2-methylpropanoyl)dihydrolipoyllysine (R02662, EC 2.3.1.168). Catalysed by 2-oxoisovalerate dehydrogenase E2 component (dihydrolipoyl transacylase): KPaMU14_10980.
- Links Enzyme N6-(dihydrolipoyl)lysine + (S)-2-Methylbutanoyl-CoA and [Dihydrolipoyllysine-residue (2-methylpropanoyl)transferase] S-(2-methylbutanoyl)dihydrolipoyllysine. (S)-2-Methylbutanoyl-CoA + Enzyme N6-(dihydrolipoyl)lysine <=> CoA + [Dihydrolipoyllysine-residue (2-methylpropanoyl)transferase] S-(2-methylbutanoyl)dihydrolipoyllysine (R03174, EC 2.3.1.168). Catalysed by 2-oxoisovalerate dehydrogenase E2 component (dihydrolipoyl transacylase): KPaMU14_10980.
- Links Enzyme N6-(dihydrolipoyl)lysine + 3-Methylbutanoyl-CoA and [Dihydrolipoyllysine-residue (2-methylpropanoyl)transferase] S-(3-methylbutanoyl)dihydrolipoyllysine. 3-Methylbutanoyl-CoA + Enzyme N6-(dihydrolipoyl)lysine <=> CoA + [Dihydrolipoyllysine-residue (2-methylpropanoyl)transferase] S-(3-methylbutanoyl)dihydrolipoyllysine (R04097, EC 2.3.1.168). Catalysed by 2-oxoisovalerate dehydrogenase E2 component (dihydrolipoyl transacylase): KPaMU14_10980.
- 2-Oxoglutarate + Thiamin diphosphate => 3-Carboxy-1-hydroxypropyl-ThPP. 2-Oxoglutarate + Thiamin diphosphate <=> 3-Carboxy-1-hydroxypropyl-ThPP + CO2 (R00621, EC 1.2.4.2). Catalysed by multifunctional 2-oxoglutarate metabolism enzyme: kgd (KPaMU14_04055).
- 3-Carboxy-1-hydroxypropyl-ThPP + Enzyme N6-(lipoyl)lysine <=> [Dihydrolipoyllysine-residue succinyltransferase] S-succinyldihydrolipoyllysine + Thiamin diphosphate (R03316, EC 1.2.4.2). Catalysed by multifunctional 2-oxoglutarate metabolism enzyme: kgd.
- Links Thiamin diphosphate + 3-Methyl-2-oxobutanoic acid and 2-Methyl-1-hydroxypropyl-ThPP. 3-Methyl-2-oxobutanoic acid + Thiamin diphosphate <=> 2-Methyl-1-hydroxypropyl-ThPP + CO2 (R07599, EC 1.2.4.4). Catalysed by 2-oxoisovalerate dehydrogenase E1 component subunit alpha: KPaMU14_10990; 2-oxoisovalerate dehydrogenase E1 component subunit beta: KPaMU14_10985.
- Links 2-Methyl-1-hydroxypropyl-ThPP + Enzyme N6-(lipoyl)lysine and Thiamin diphosphate + [Dihydrolipoyllysine-residue (2-methylpropanoyl)transferase] S-(2-methylpropanoyl)dihydrolipoyllysine. 2-Methyl-1-hydroxypropyl-ThPP + Enzyme N6-(lipoyl)lysine <=> [Dihydrolipoyllysine-residue (2-methylpropanoyl)transferase] S-(2-methylpropanoyl)dihydrolipoyllysine + Thiamin diphosphate (R07600, EC 1.2.4.4). Catalysed by 2-oxoisovalerate dehydrogenase E1 component subunit alpha: KPaMU14_10990; 2-oxoisovalerate dehydrogenase E1 component subunit beta: KPaMU14_10985.
- Links Thiamin diphosphate + 4-Methyl-2-oxopentanoate and 3-Methyl-1-hydroxybutyl-ThPP. 4-Methyl-2-oxopentanoate + Thiamin diphosphate <=> 3-Methyl-1-hydroxybutyl-ThPP + CO2 (R07601, EC 1.2.4.4). Catalysed by 2-oxoisovalerate dehydrogenase E1 component subunit alpha: KPaMU14_10990; 2-oxoisovalerate dehydrogenase E1 component subunit beta: KPaMU14_10985.
- Links 3-Methyl-1-hydroxybutyl-ThPP + Enzyme N6-(lipoyl)lysine and Thiamin diphosphate + [Dihydrolipoyllysine-residue (2-methylpropanoyl)transferase] S-(3-methylbutanoyl)dihydrolipoyllysine. 3-Methyl-1-hydroxybutyl-ThPP + Enzyme N6-(lipoyl)lysine <=> [Dihydrolipoyllysine-residue (2-methylpropanoyl)transferase] S-(3-methylbutanoyl)dihydrolipoyllysine + Thiamin diphosphate (R07602, EC 1.2.4.4). Catalysed by 2-oxoisovalerate dehydrogenase E1 component subunit alpha: KPaMU14_10990; 2-oxoisovalerate dehydrogenase E1 component subunit beta: KPaMU14_10985.
- Links Thiamin diphosphate + (S)-3-Methyl-2-oxopentanoic acid and 2-Methyl-1-hydroxybutyl-ThPP. (S)-3-Methyl-2-oxopentanoic acid + Thiamin diphosphate <=> 2-Methyl-1-hydroxybutyl-ThPP + CO2 (R07603, EC 1.2.4.4). Catalysed by 2-oxoisovalerate dehydrogenase E1 component subunit alpha: KPaMU14_10990; 2-oxoisovalerate dehydrogenase E1 component subunit beta: KPaMU14_10985.
- Links 2-Methyl-1-hydroxybutyl-ThPP + Enzyme N6-(lipoyl)lysine and Thiamin diphosphate + [Dihydrolipoyllysine-residue (2-methylpropanoyl)transferase] S-(2-methylbutanoyl)dihydrolipoyllysine. 2-Methyl-1-hydroxybutyl-ThPP + Enzyme N6-(lipoyl)lysine <=> [Dihydrolipoyllysine-residue (2-methylpropanoyl)transferase] S-(2-methylbutanoyl)dihydrolipoyllysine + Thiamin diphosphate (R07604, EC 1.2.4.4). Catalysed by 2-oxoisovalerate dehydrogenase E1 component subunit alpha: KPaMU14_10990; 2-oxoisovalerate dehydrogenase E1 component subunit beta: KPaMU14_10985.
- [Dihydrolipoyllysine-residue succinyltransferase] S-succinyldihydrolipoyllysine => Succinyl-CoA + Enzyme N6-(dihydrolipoyl)lysine. Succinyl-CoA + Enzyme N6-(dihydrolipoyl)lysine <=> CoA + [Dihydrolipoyllysine-residue succinyltransferase] S-succinyldihydrolipoyllysine (R02570, EC 2.3.1.61). Catalysed by multifunctional 2-oxoglutarate metabolism enzyme: kgd.
- (R)-Lipoate => Lipoyl-AMP. ATP + (R)-Lipoate <=> Diphosphate + Lipoyl-AMP (R07770, EC 6.3.1.20). Catalysed by lipoate---protein ligase: KPaMU14_08970.
- Octanoic acid => [Lipoyl-carrier protein E2]-N6-octanoyl-L-lysine. ATP + Octanoic acid + Lipoyl-carrier protein E2 <=> [Lipoyl-carrier protein E2]-N6-octanoyl-L-lysine + AMP + Diphosphate (R12429, EC 6.3.1.20). Catalysed by lipoate---protein ligase: KPaMU14_08970.
- (R)-Lipoate => Lipoylprotein. ATP + (R)-Lipoate + Glycine cleavage system H <=> Lipoylprotein + AMP + Diphosphate (R12433, EC 6.3.1.20). Catalysed by lipoate---protein ligase: KPaMU14_08970.
- Dihydrolipoate => Dihydrolipoyl-AMP. ATP + Dihydrolipoate <=> Dihydrolipoyl-AMP + Diphosphate (R12434). Catalysed by lipoate---protein ligase: KPaMU14_08970.
- (R)-Lipoate => Enzyme N6-(lipoyl)lysine. ATP + (R)-Lipoate + Lipoyl-carrier protein E2 <=> Enzyme N6-(lipoyl)lysine + AMP + Diphosphate (R12449, EC 6.3.1.20). Catalysed by lipoate---protein ligase: KPaMU14_08970.

This pathway is Lipoic acid metabolism - Kocuria palustris.
KEGG pathway kpl00785
Class: Metabolism > Metabolism of cofactors and vitamins

## Modules complete in this genome
- Glycine cleavage system (M00621)
- Pyruvate oxidation, pyruvate => acetyl-CoA (M00307)
- Lipoic acid biosynthesis, plants and bacteria, octanoyl-ACP => dihydrolipoyl-E2/H (M00881)
